Organism: Flavobacterium omnivorum. Proteins placed by automatic annotation (unreviewed entries).

Sub-pathway: sirohydrochlorin from precorrin-2
Step 1 of 1: precorrin-2 dehydrogenase (EC 1.3.1.76). Genes: SAMN04488062_10347 (A0A1G7Y2Q0)
  precorrin-2 + NAD(+) = sirohydrochlorin + NADH + 2 H(+) [RHEA:15613]

Pathway: siroheme biosynthesis (porphyrin-containing compound metabolism) in Flavobacterium omnivorum.
